Organism: Galdieria sulphuraria
Source: MapMan bin assignment (Mercator4 X4, Ensembl Plants 39)

Genes assigned to this bin (2):
- Gasu_08210 (adenosine kinase)
- Gasu_11970 (adenosine kinase)

MapMan bin: Nucleotide metabolism > purines > salvage pathway > adenosine kinase
Identifier: 6.1.4.3
Parent bin: Nucleotide metabolism > purines > salvage pathway
